Organism: Conexibacter woesei DSM 14684. Proteins placed by automatic annotation (unreviewed entries).

Sub-pathway: 2-amino-4-hydroxy-6-hydroxymethyl-7,8-dihydropteridine diphosphate from 7,8-dihydroneopterin triphosphate
Step 3 of 4: dihydroneopterin aldolase (EC 4.1.2.25). Genes: Cwoe_1675 (D3F126)
  7,8-dihydroneopterin = 6-hydroxymethyl-7,8-dihydropterin + glycolaldehyde [RHEA:10540]
Step 4 of 4: 2-amino-4-hydroxy-6-hydroxymethyldihydropteridine diphosphokinase (EC 2.7.6.3). Genes: Cwoe_1676 (D3F127)
  6-hydroxymethyl-7,8-dihydropterin + ATP = (7,8-dihydropterin-6-yl)methyl diphosphate + AMP + H(+) [RHEA:11412]

Sub-pathway: 7,8-dihydrofolate from 2-amino-4-hydroxy-6-hydroxymethyl-7,8-dihydropteridine diphosphate and 4-aminobenzoate
Step 1 of 2: dihydropteroate synthase (EC 2.5.1.15). Genes: Cwoe_1674 (D3F125), Cwoe_3796 (D3F2E7)
  (7,8-dihydropterin-6-yl)methyl diphosphate + 4-aminobenzoate = 7,8-dihydropteroate + diphosphate [RHEA:19949]

Pathway: tetrahydrofolate biosynthesis (cofactor biosynthesis) in Conexibacter woesei DSM 14684.
